# Amino sugar and nucleotide sugar metabolism - Lichenostomus cassidix (helmeted honeyeater)
KEGG pathway lcai00520
Organism: Lichenostomus cassidix (helmeted honeyeater)
Projected from a reference pathway through KEGG orthologs, so not all of it need apply to this organism.
Only part of this genome's gene assignments is listed here.
Class: Metabolism > Glycan biosynthesis and metabolism

UDP-Glc biosynthesis, Glc => UDP-Glc (module M00549, partly present)
(1) alpha-D-Glucose => alpha-D-Glucose 6-phosphate. ATP + alpha-D-Glucose <=> ADP + alpha-D-Glucose 6-phosphate (R01786, EC 2.7.1.1). Catalysed by hexokinase: LOC146428116 (146428116), HK3 (146431352), LOC146435609 (146435609), HK1 (146435610).
(2) alpha-D-Glucose 6-phosphate <=> D-Glucose 1-phosphate. D-Glucose 1-phosphate <=> alpha-D-Glucose 6-phosphate (R00959, EC 5.4.2.2). Catalysed by phosphoglucomutase: PGM1 (146433619).
(3) D-Glucose 1-phosphate <=> UDP-glucose. Reaction R00289.

Further reactions
UDP-glucose => UDP-glucuronate. UDP-glucose + H2O + 2 NAD+ <=> UDP-glucuronate + 2 NADH + 2 H+ (R00286, EC 1.1.1.22). Catalysed by UDPglucose 6-dehydrogenase: UGDH (146438441).
D-Mannose => D-Mannose 6-phosphate. ATP + D-Mannose <=> ADP + D-Mannose 6-phosphate (R01326, EC 2.7.1.1). Catalysed by hexokinase: LOC146428116, HK3, LOC146435609, HK1.
UDP-glucose <=> UDP-alpha-D-galactose (R00291, EC 5.1.3.2). Catalysed by UDP-glucose 4-epimerase: GALE (146427732).
N-Acetyl-D-mannosamine => N-Acetyl-D-mannosamine 6-phosphate. ATP + N-Acetyl-D-mannosamine <=> ADP + N-Acetyl-D-mannosamine 6-phosphate (R02705, EC 2.7.1.60). Catalysed by bifunctional UDP-N-acetylglucosamine 2-epimerase / N-acetylmannosamine kinase: GNE (146424613).
D-Glucosamine => D-Glucosamine 6-phosphate. ATP + D-Glucosamine <=> ADP + D-Glucosamine 6-phosphate (R01961, EC 2.7.1.1). Catalysed by hexokinase: LOC146428116, HK3, LOC146435609, HK1.
D-Fructose => D-Fructose 6-phosphate. ATP + D-Fructose <=> ADP + D-Fructose 6-phosphate (R00760, EC 2.7.1.1). Catalysed by hexokinase: LOC146428116, HK3, LOC146435609, HK1.

Modules complete in this genome
GDP-Man biosynthesis, Man => GDP-Man (M01015)
